LPS O-antigen biosynthesis in Psychrosphaera haliotis

Class: Bacterial outer membrane biogenesis. Proteins placed by automatic annotation (unreviewed entries).

Member: dTDP-4-dehydrorhamnose reductase (EC 1.1.1.133). Genes: rfbD (GNP35_02035, A0A6N8F970)
  dTDP-beta-L-rhamnose + NADP(+) = dTDP-4-dehydro-beta-L-rhamnose + NADPH + H(+) [RHEA:21796]
